# Neutrophil extracellular trap formation - Mustela nigripes (black-footed ferret)
KEGG pathway mnp04613
Organism: Mustela nigripes (black-footed ferret) (Eukaryotes > Animals > Mammals > Carnivora)
The steps and any description are KEGG's general ones. This genome's genes are matched to them by orthology.
Class: Organismal Systems > Immune system

Interactions and regulation (reference wiring, genes placed by orthology)
* 132025751 [FCGR3] activates SYK.
* SYK activates MAP3K7.
* MAP3K7 activates MAP2K1/MAP2K2 by phosphorylation.
* MAP2K1/MAP2K2 activates MAPK1/MAPK3/132008541 [ERK] by phosphorylation.
* MAPK1/MAPK3/132008541 [ERK] indirectly activates the complex of CYBB + 132006021 [CYBA] + NCF1 + NCF2 + RAC1/RAC2 + NCF4.
* The complex of CYBB + 132006021 [CYBA] + NCF1 + NCF2 + RAC1/RAC2 + NCF4 activates Hydrogen peroxide/Superoxide.
* Hydrogen peroxide/Superoxide indirectly activates 132009634 [ELANE].
* 132009634 [ELANE] changes state to 132009634 [ELANE].
* RAF1 activates MAP2K1/MAP2K2 by phosphorylation.
* TLR7/TLR8 indirectly activates the complex of CYBB + 132006021 [CYBA] + NCF1 + NCF2 + RAC1/RAC2 + NCF4.
* 12-O-Tetradecanoylphorbol 13-acetate indirectly activates PRKCA/PRKCB/PRKCG.
* PRKCA/PRKCB/PRKCG activates ATG7.
* PRKCA/PRKCB/PRKCG indirectly activates the complex of CYBB + 132006021 [CYBA] + NCF1 + NCF2 + RAC1/RAC2 + NCF4.
* 131999471 [IGH]/131999488 [IGH] binds FCGR1A.
* SRC activates FCGR1A, ITGB2/132026679 [ITGAM], ITGAL/ITGB2, CLEC7A, 132026679 [ITGAM] and C5AR1.
* CLEC7A binds SYK.
* SYK activates PLCB2 group (PLCB2, PLCB3, PLCB4, PLCB1, PLCG1, PLCG2) and PIK3CD group (PIK3CD, PIK3CB, PIK3CA, PIK3R3, PIK3R2, PIK3R1).
* SYK indirectly activates MAPK1/MAPK3/132008541 [ERK].
* PLCB2 group activates Diacylglycerol and D-myo-Inositol 1,4,5-trisphosphate.
* Diacylglycerol activates PRKCA/PRKCB/PRKCG.
* PIK3CD group activates Phosphatidylinositol-3,4,5-trisphosphate.
* Phosphatidylinositol-3,4,5-trisphosphate activates AKT1/AKT2/AKT3 and NFKB1/RELA.
* AKT1/AKT2/AKT3 indirectly activates MTOR.
* MTOR indirectly activates ATG7.
* ITGAL/ITGB2 binds SYK.
* ITGB2/132026679 [ITGAM] binds SYK.
* C5AR1 binds SYK.
* C5AR1 indirectly activates Calcium cation.
* Calcium cation indirectly activates PADI4.
* PADI4 changes state to PADI4.
* 132026679 [ITGAM] binds SYK.
* 132026679 [ITGAM] indirectly activates Calcium cation.
* VDAC1 group (VDAC1, VDAC2, VDAC3, SLC25A4, SLC25A6, SLC25A5, SLC25A31, PPIF, 131998822 [VDAC1], 132017710 [VDAC3]) indirectly activates Hydrogen peroxide/Superoxide.
* MPO changes state to MPO.
* beta-D-Glucan activates ITGB2/132026679 [ITGAM] and ITGAL/ITGB2.
* beta-D-Glucan activates CLEC7A.
* Mannan activates ITGB2/132026679 [ITGAM] and ITGAL/ITGB2.
* Formylmethionyl-leucyl-phenylalanine methyl ester activates FPR2.
* FPR2 indirectly activates PLCB2 group and PIK3CD group.
* C3 activates 132026679 [ITGAM].
* C5 activates C5AR1.
* Lipopolysaccharide activates TLR2 and TLR4.
* TLR4 indirectly activates MAPK14 group (MAPK14, MAPK13, MAPK11, MAPK12).
* TLR2 indirectly activates MAPK1/MAPK3/132008541 [ERK].
* The complex of ITGA2B + ITGB3 binds FGA/FGB/FGG.
* FGA/FGB/FGG binds ITGB2/132026679 [ITGAM].
* HMGB1 group (HMGB1, 132006653 [HMGB1], 132020834 [HMGB1], 132027238 [HMGB1]) activates TLR2 and TLR4.
* VWF binds ITGB2/132026679 [ITGAM].
* 132029007 [CASP4] activates GSDMD.
* SELP activates SELPLG.
* HMGB1 group activates AGER.

Genes
* PIK3CD (132001008): phosphatidylinositol 4,5-bisphosphate 3-kinase catalytic subunit delta isoform isoform X1 [K00922; EC 2.7.1.153]
* PIK3CB (132010495): LOW QUALITY PROTEIN: phosphatidylinositol 4,5-bisphosphate 3-kinase catalytic subunit beta isoform [K00922; EC 2.7.1.153]
* PIK3CA (132012033): phosphatidylinositol 4,5-bisphosphate 3-kinase catalytic subunit alpha isoform [K00922; EC 2.7.1.153]
* PLCG1 (132021927): 1-phosphatidylinositol 4,5-bisphosphate phosphodiesterase gamma-1 isoform X1 [K01116; EC 3.1.4.11]
* 131998759: cathepsin G-like [K01319; EC 3.4.21.20]
* 132009634: neutrophil elastase-like [K01327; EC 3.4.21.37]
* NFKB1 (132001757): nuclear factor NF-kappa-B p105 subunit isoform X1 [K02580]
* PIK3R3 (132000809): phosphatidylinositol 3-kinase regulatory subunit gamma isoform X1 [K02649]
* PIK3R2 (132011173): phosphatidylinositol 3-kinase regulatory subunit beta [K02649]
* PIK3R1 (132028693): phosphatidylinositol 3-kinase regulatory subunit alpha isoform X1 [K02649]
* PRKCA (132003742): protein kinase C alpha type [K02677; EC 2.7.11.13]
* VWF (132019941): von Willebrand factor [K03900]
* FGA (132000957): fibrinogen alpha chain [K03903]
* FGB (132000964): fibrinogen beta chain [K03904]
* FGG (132000952): fibrinogen gamma chain [K03905]
* C3 (132010864): complement C3 [K03990]
* C5 (132024987): complement C5 [K03994]
* C5AR1 (132005322): C5a anaphylatoxin chemotactic receptor 1 [K04010]
* FPR2 (132005487): LOW QUALITY PROTEIN: N-formyl peptide receptor 2 [K04173]
* RAF1 (132011570): RAF proto-oncogene serine/threonine-protein kinase isoform X1 [K04366; EC 2.7.11.1]
* MAP2K1 (131999543): dual specificity mitogen-activated protein kinase kinase 1 [K04368; EC 2.7.12.2]
* MAP2K2 (132010799): dual specificity mitogen-activated protein kinase kinase 2 isoform X1 [K04369; EC 2.7.12.2]
* 132008541: mitogen-activated protein kinase 1-like [K04371; EC 2.7.11.24]
* MAPK1 (132023779): mitogen-activated protein kinase 1 [K04371; EC 2.7.11.24]
* MAPK3 (132026755): mitogen-activated protein kinase 3 [K04371; EC 2.7.11.24]
* RAC1 (132026481): ras-related C3 botulinum toxin substrate 1 isoform X1 [K04392]
* 132029007: caspase-1-like isoform X1 [K04394; EC 3.4.22.57, 3.4.22.64]
* MAP3K7 (132018302): mitogen-activated protein kinase kinase kinase 7 isoform X1 [K04427; EC 2.7.11.25]
* MAPK14 (132017920): mitogen-activated protein kinase 14 isoform X1 [K04441; EC 2.7.11.24]
* MAPK13 (132017921): mitogen-activated protein kinase 13 isoform X1 [K04441; EC 2.7.11.24]
* MAPK11 (132019083): mitogen-activated protein kinase 11 [K04441; EC 2.7.11.24]
* MAPK12 (132019085): mitogen-activated protein kinase 12 isoform X1 [K04441; EC 2.7.11.24]
* AKT1 (132000311): RAC-alpha serine/threonine-protein kinase [K04456; EC 2.7.11.1]
* AKT2 (132005674): RAC-beta serine/threonine-protein kinase isoform X1 [K04456; EC 2.7.11.1]
* AKT3 (132025379): RAC-gamma serine/threonine-protein kinase [K04456; EC 2.7.11.1]
* RELA (132018657): transcription factor p65 [K04735]
* CLCN3 (132000298): chloride channel 3/4/5 [K05012]
* CLCN4 (132007570): chloride channel 3/4/5 [K05012]
* CLCN5 (132007609): chloride channel 3/4/5 [K05012]
* TLR7 (132007221): toll-like receptor 7 [K05404]
* ACTG1 (132003745): actin, cytoplasmic 2 [K05692]
* ACTB (132026463): actin, cytoplasmic 1 [K05692]
* SRC (132021907): proto-oncogene tyrosine-protein kinase Src isoform X1 [K05704; EC 2.7.10.2]
* ITGAL (132026714): integrin alpha-L isoform X1 [K05718]
* SYK (132024902): tyrosine-protein kinase SYK isoform X1 [K05855; EC 2.7.10.2]
* PLCB2 (131999626): 1-phosphatidylinositol 4,5-bisphosphate phosphodiesterase beta-2 isoform X1 [K05858; EC 3.1.4.11]
* PLCB3 (132019538): 1-phosphatidylinositol 4,5-bisphosphate phosphodiesterase beta-3 [K05858; EC 3.1.4.11]
* PLCB4 (132021732): 1-phosphatidylinositol 4,5-bisphosphate phosphodiesterase beta-4 isoform X1 [K05858; EC 3.1.4.11]
* PLCB1 (132021734): 1-phosphatidylinositol 4,5-bisphosphate phosphodiesterase beta-1 isoform X1 [K05858; EC 3.1.4.11]
* PLCG2 (132005665): 1-phosphatidylinositol 4,5-bisphosphate phosphodiesterase gamma-2 [K05859; EC 3.1.4.11]
* 131998822: voltage-dependent anion-selective channel protein 1-like [K05862]
* VDAC1 (132028515): voltage-dependent anion-selective channel protein 1 isoform X1 [K05862]
* SLC25A4 (132006375): ADP/ATP translocase 1 [K05863]
* SLC25A6 (132007616): ADP/ATP translocase 3 [K05863]
* SLC25A5 (132007730): ADP/ATP translocase 2 [K05863]
* SLC25A31 (132014518): ADP/ATP translocase 4 isoform X1 [K05863]
* HDAC1 (132002003): histone deacetylase 1 [K06067; EC 3.5.1.98]
* HDAC2 (132018376): histone deacetylase 2 [K06067; EC 3.5.1.98]
* GP1BA (132003856): platelet glycoprotein Ib alpha chain [K06261]
* 132026679: integrin alpha-M-like isoform X1 [K06461]
* 132025751: low affinity immunoglobulin gamma Fc region receptor III-A [K06463]
* ITGB2 (132012472): integrin beta-2 [K06464]
* ITGA2B (132003633): integrin alpha-IIb [K06476]
* ITGB3 (132004398): integrin beta-3 [K06493]
* SELP (132025330): P-selectin isoform X1 [K06496]
* FCGR1A (132001425): high affinity immunoglobulin gamma Fc receptor I [K06498]
* SELPLG (132023253): LOW QUALITY PROTEIN: P-selectin glycoprotein ligand 1 [K06544]
* 131999471: immunoglobulin heavy chain [K06856]
* 131999488: immunoglobulin heavy chain [K06856]
* MTOR (132001170): serine/threonine-protein kinase mTOR [K07203; EC 2.7.11.1]
* RAC2 (132019253): ras-related C3 botulinum toxin substrate 2 [K07860]
* 132006021: cytochrome b-245, alpha polypeptide [K08009]
* NCF2 (132025451): neutrophil cytosolic factor 2 [K08010]
* NCF1 (132026644): neutrophil cytosolic factor 1 [K08011]
* NCF4 (132020469): neutrophil cytosolic factor 4 [K08012]
* ATG7 (132011563): ubiquitin-like modifier-activating enzyme ATG7 isoform X1 [K08337]
* PPIF (132016544): peptidyl-prolyl cis-trans isomerase F, mitochondrial isoform X1 [K09565; EC 5.2.1.8]
* AQP9 (131999238): aquaporin-9 [K09877]
* CLEC7A (132019482): C-type lectin domain family 7 member A isoform X1 [K10074]
* TLR2 (132000985): toll-like receptor 2 [K10159]
* TLR4 (132024470): toll-like receptor 4 isoform X1 [K10160]
* TLR8 (132007351): toll-like receptor 8 isoform X1 [K10170]
* MPO (132003622): myeloperoxidase [K10789; EC 1.11.2.2]
* HMGB1 (132002760): high mobility group protein B1 [K10802]
* 132006653: high mobility group protein B1 [K10802]
* 132020834: high mobility group protein B1-like [K10802]
* 132027238: high mobility group protein B1-like [K10802]
* 132006696: histone H2A-Bbd type 2/3 [K11251]
* 132007159: histone H2A-beta, sperm [K11251]
* 132007167: histone H2A-Bbd type 1-like [K11251]
* 132007704: histone H2A-Bbd type 1-like [K11251]
* 132012517: histone H2A.Z-like [K11251]
* 132014100: histone H2A.Z [K11251]
* 132016079: histone H2A.V isoform X1 [K11251]
* 132016383: core histone macro-H2A.2 [K11251]
* 132017145: histone H2A type 1-A [K11251]
* 132017148: histone H2A type 1-H-like [K11251]
* 132017159: histone H2A type 1-H-like [K11251]
* 132017664: histone H2A type 1-B [K11251]
* 132017715: histone H2A type 1-B [K11251]
* 132019509: histone H2A.J [K11251]
* 132027084: histone H2AX [K11251]
* 132027467: histone H2A type 3 [K11251]
* 132028532: core histone macro-H2A.1 isoform X1 [K11251]
* 132001427: histone H2B type 2-F [K11252]
* 132009293: histone H2B type 2-F-like [K11252]
* 132015562: histone H2B type 2-K1 [K11252]
* 132017146: histone H2B type 1-A [K11252]
* 132017147: histone H2B type 1-A-like [K11252]
* 132017665: histone H2B type 1-B [K11252]
* 132017676: histone H2B type 1-K [K11252]
* 132017716: histone H2B type 1-K [K11252]
* 132027469: histone H2B type 3-B [K11252]
* 132027672: histone H2B type 1-F/J/L-like [K11252]
* 132028164: histone H2B subacrosomal variant-like [K11252]
* 132001426: histone H3 [K11253]
* 132003991: histone H3.3A [K11253]
* 132007244: histone H3.3A-like [K11253]
* 132009184: histone H3.1-like [K11253]
* 132010451: histone H3.3-like type 2 [K11253]
* 132025514: histone H3.3A [K11253]
* H3-4 (132028092): histone H3.1t [K11253]
* 132017669: histone H3.1-like [K11254]
* 132017677: histone H4 [K11254]
* 132019510: histone H4 [K11254]
* HAT1 (132013830): histone acetyltransferase type B catalytic subunit isoform X1 [K11303; EC 2.3.1.48]
* HDAC3 (132028610): histone deacetylase 3 [K11404; EC 3.5.1.98]
* HDAC8 (132007469): histone deacetylase 8 isoform X1 [K11405; EC 3.5.1.98]
* HDAC5 (132003950): histone deacetylase 5 isoform X1 [K11406; EC 3.5.1.98]
* HDAC4 (132013700): histone deacetylase 4 isoform X1 [K11406; EC 3.5.1.98]
* HDAC6 (132007732): histone deacetylase 6 isoform X1 [K11407; EC 3.5.1.98]
* HDAC7 (132019621): histone deacetylase 7 isoform X1 [K11408; EC 3.5.1.98]
* HDAC9 (132015894): histone deacetylase 9 isoform X1 [K11409; EC 3.5.1.98]
* HDAC11 (132011595): histone deacetylase 11 isoform X1 [K11418; EC 3.5.1.98]
* CAMP (132009789): cathelicidin antimicrobial peptide isoform X1 [K13916]
* VDAC2 (132016531): LOW QUALITY PROTEIN: voltage-dependent anion-selective channel protein 2 [K15040]
* VDAC3 (132006612): voltage-dependent anion-selective channel protein 3 isoform X1 [K15041]
* 132017710: voltage-dependent anion-selective channel protein 3-like [K15041]
* HDAC10 (132019084): polyamine deacetylase HDAC10 isoform X1 [K18671; EC 3.5.1.98]
* PRKCB (132026832): protein kinase C beta type isoform X1 [K19662; EC 2.7.11.13]
* PRKCG (132004993): protein kinase C gamma type [K19663; EC 2.7.11.13]
* AGER (132017838): receptor for advanced glycosylation end products [K19722]
* GSDMD (132014358): gasdermin-D [K20917]
* CYBB (132006792): NADPH oxidase 2 [K21421; EC 1.-.-.-]
* PADI4 (132001650): protein-arginine deiminase type-4 [K24669; EC 3.5.3.15]
